UMP biosynthesis via de novo pathway in Aeromicrobium phragmitis

Class: Pyrimidine metabolism. Proteins placed by automatic annotation (unreviewed entries).

Sub-pathway: (S)-dihydroorotate from bicarbonate
Step 1 of 3: carbamoyl-phosphate synthase (glutamine-hydrolyzing) (EC 6.3.5.5); glutaminase (EC 3.5.1.2). Genes: carA (D9V41_11770, A0A3L8PJ28)
  hydrogencarbonate + L-glutamine + 2 ATP + H2O = carbamoyl phosphate + L-glutamate + 2 ADP + phosphate + 2 H(+) [RHEA:18633]
  L-glutamine + H2O = L-glutamate + NH4(+) [RHEA:15889]
Step 1 of 3: carbamoyl-phosphate synthase (glutamine-hydrolyzing) (EC 6.3.5.5); carbamoyl-phosphate synthase (ammonia) (EC 6.3.4.16). Genes: carB (D9V41_11775, A0A3L8PJB0)
  hydrogencarbonate + L-glutamine + 2 ATP + H2O = carbamoyl phosphate + L-glutamate + 2 ADP + phosphate + 2 H(+) [RHEA:18633]
  hydrogencarbonate + NH4(+) + 2 ATP = carbamoyl phosphate + 2 ADP + phosphate + 2 H(+) [RHEA:18029]
Step 2 of 3: aspartate carbamoyltransferase (EC 2.1.3.2). Genes: pyrB (D9V41_11760, A0A3L8PJP8)
  carbamoyl phosphate + L-aspartate = N-carbamoyl-L-aspartate + phosphate + H(+) [RHEA:20013]
Step 3 of 3: dihydroorotase (EC 3.5.2.3). Genes: pyrC (D9V41_11765, A0A3L8PJA2)
  (S)-dihydroorotate + H2O = N-carbamoyl-L-aspartate + H(+) [RHEA:24296]

Sub-pathway: orotate from (S)-dihydroorotate (quinone route)
Step 1 of 1: dihydroorotate dehydrogenase (quinone) (EC 1.3.5.2). Genes: pyrD (D9V41_04880, A0A3L8PMD1)
  (S)-dihydroorotate + a quinone = orotate + a quinol [RHEA:30187]

Sub-pathway: UMP from orotate
Step 1 of 2: orotate phosphoribosyltransferase (EC 2.4.2.10). Genes: pyrE (D9V41_02600, A0A3L8PQQ9)
  orotidine 5'-phosphate + diphosphate = orotate + 5-phospho-alpha-D-ribose 1-diphosphate [RHEA:10380]
Step 2 of 2: orotidine-5'-phosphate decarboxylase (EC 4.1.1.23). Genes: pyrF (D9V41_11780, A0A3L8PLL9)
  orotidine 5'-phosphate + H(+) = UMP + CO2 [RHEA:11596]
